Pentose phosphate pathway in Shewanella bicestrii

Class: Carbohydrate degradation. Proteins placed by automatic annotation (unreviewed entries).

Sub-pathway: D-ribose 5-phosphate from D-ribulose 5-phosphate (non-oxidative stage)
Step 1 of 1: ribose-5-phosphate isomerase (EC 5.3.1.6). Genes: rpiA (CF168_15900, A0A220UQF3)
  aldehydo-D-ribose 5-phosphate = D-ribulose 5-phosphate [RHEA:14657]

Sub-pathway: D-glyceraldehyde 3-phosphate and beta-D-fructose 6-phosphate from D-ribose 5-phosphate and D-xylulose 5-phosphate (non-oxidative stage)
Step 2 of 3: transaldolase (EC 2.2.1.2). Genes: tal (CF168_05110, A0A220UK31)
  D-sedoheptulose 7-phosphate + D-glyceraldehyde 3-phosphate = D-erythrose 4-phosphate + beta-D-fructose 6-phosphate [RHEA:17053]

Sub-pathway: D-ribulose 5-phosphate from D-glucose 6-phosphate (oxidative stage)
Step 1 of 3: glucose-6-phosphate dehydrogenase (NADP(+)) (EC 1.1.1.49); glucose-6-phosphate dehydrogenase [NAD(P)(+)] (EC 1.1.1.363). Genes: zwf (CF168_10005, A0A220UMN5)
  D-glucose 6-phosphate + NADP(+) = 6-phospho-D-glucono-1,5-lactone + NADPH + H(+) [RHEA:15841]
Step 2 of 3: 6-phosphogluconolactonase (EC 3.1.1.31). Genes: pgl (CF168_10010, A0A220ULW8)
  6-phospho-D-glucono-1,5-lactone + H2O = 6-phospho-D-gluconate + H(+) [RHEA:12556]
Step 3 of 3: phosphogluconate dehydrogenase (NADP(+)-dependent, decarboxylating) (EC 1.1.1.44). Genes: CF168_12345 (A0A220UNL4)
  6-phospho-D-gluconate + NADP(+) = D-ribulose 5-phosphate + CO2 + NADPH [RHEA:10116]
